A KEGG organism pathway
Organism: Faecalibaculum rodentium (Prokaryotes > Bacteria > other Bacillota > Faecalibaculum)
Genes are placed on KEGG's reference pathway by orthology. The organism may not use every step.

Reactions:
  3-Oxoacyl-CoA <=> (3S)-3-Hydroxyacyl-CoA. (3S)-3-Hydroxyacyl-CoA + NAD+ <=> 3-Oxoacyl-CoA + NADH + H+ (R01778, EC 1.1.1.35). Catalysed by 3-hydroxyacyl-CoA dehydrogenase: AALO17_03620.
  3-Oxohexanoyl-CoA <=> (S)-Hydroxyhexanoyl-CoA. (S)-Hydroxyhexanoyl-CoA + NAD+ <=> 3-Oxohexanoyl-CoA + NADH + H+ (R04748, EC 1.1.1.35). Catalysed by 3-hydroxyacyl-CoA dehydrogenase: AALO17_03620.
  3-Oxooctanoyl-CoA <=> (S)-3-Hydroxyoctanoyl-CoA. (S)-3-Hydroxyoctanoyl-CoA + NAD+ <=> 3-Oxooctanoyl-CoA + NADH + H+ (R04745, EC 1.1.1.35). Catalysed by 3-hydroxyacyl-CoA dehydrogenase: AALO17_03620.
  3-Oxodecanoyl-CoA <=> (S)-Hydroxydecanoyl-CoA. (S)-Hydroxydecanoyl-CoA + NAD+ <=> 3-Oxodecanoyl-CoA + NADH + H+ (R04743, EC 1.1.1.35). Catalysed by 3-hydroxyacyl-CoA dehydrogenase: AALO17_03620.
  3-Oxododecanoyl-CoA <=> (S)-3-Hydroxydodecanoyl-CoA. (S)-3-Hydroxydodecanoyl-CoA + NAD+ <=> 3-Oxododecanoyl-CoA + NADH + H+ (R04741, EC 1.1.1.35). Catalysed by 3-hydroxyacyl-CoA dehydrogenase: AALO17_03620.
  3-Oxotetradecanoyl-CoA <=> (S)-3-Hydroxytetradecanoyl-CoA. (S)-3-Hydroxytetradecanoyl-CoA + NAD+ <=> 3-Oxotetradecanoyl-CoA + NADH (R04739, EC 1.1.1.35). Catalysed by 3-hydroxyacyl-CoA dehydrogenase: AALO17_03620.
  3-Oxopalmitoyl-CoA <=> (S)-3-Hydroxyhexadecanoyl-CoA. (S)-3-Hydroxyhexadecanoyl-CoA + NAD+ <=> 3-Oxopalmitoyl-CoA + NADH + H+ (R04737, EC 1.1.1.35). Catalysed by 3-hydroxyacyl-CoA dehydrogenase: AALO17_03620.

The pathway described above: Fatty acid elongation - Faecalibaculum rodentium
KEGG pathway fro00062
Class: Metabolism > Lipid metabolism
